Predicted complex ACAA1-PEX13-PEX39-PEX7 and others
Organism: Homo sapiens
Complex Portal accession: CPX-21563

Components:
1. PEX7 (Peroxisomal targeting signal 2 receptor, UniProt O00628)
2. ACAA1 (3-ketoacyl-CoA thiolase, peroxisomal, UniProt P09110)
3. PEX39 (Peroxisomal biogenesis factor 39, UniProt Q5I0X4)
4. PEX13 (Peroxisomal membrane protein PEX13, UniProt Q92968)
5. SPX (Spexin, UniProt Q9BT56)

hu.MAP: huMAP3_12934.1
Evidence: machine learning method evidence used in automatic assertion (ECO:0008004)